Organism: Prevotella bivia DSM 20514
Category: Metabolic
Propagated by homology from PW002069

Proteins
uridine phosphorylase; Hypoxanthine phosphoribosyltransferase

Genes in the diagram
PrebiDRAFT_1981, PrebiDRAFT_2172, PrebiDRAFT_1716, PrebiDRAFT_1006

Compounds and other labels in the diagram
Adenine; Adenosine; Ammonium; Hydrogen Ion; Hypoxanthine; Inosine; Inosinic acid; Phosphate; Phosphoribosyl pyrophosphate; Protein; Pyrophosphate; Ribose 1-phosphate; Water

Summary
The salvage of adenine begins with adenine being transporter into the cytosol through a adeP hydrogen symporter. Once in the cytosol adenine is degraded by reacting with a ribose-1-phosphate through an adenosine phosphorylase resulting in the release of a phosphate and adenosine. Adenosine is then deaminated by reacting with water, a hydrogen ion and an adenosine deaminase resulting in the release of an ammonium and a inosine . Inosine then reacts with a phosphate through a inosine phosphorylase resulting in the release of a ribose 1-phosphate and a hypoxanthine. Hypoxanthine reacts with a PRPP through a hypoxanthine phosphoribosyltransferase resulting in the release of a pyrophosphate and a IMP molecule.

Pathway: Adenine and Adenosine Salvage I (PW499701)